Organism: Oryza alta
Source: MapMan bin assignment (PLAZA 5.0)

Genes assigned to this bin (2):
- GWHGAZTO016204
- GWHGAZTO067984

MapMan bin: Protein modification > lipidation > glycophosphatidylinositol (GPI) anchor addition > GPI pre-assembly > mannosyltransferase-III (PIG-B)
Identifier: 18.3.4.1.5
Parent bin: Protein modification > lipidation > glycophosphatidylinositol (GPI) anchor addition > GPI pre-assembly
